EMBL GEMs Corynebacterium genitalium ATCC 33030: Transport, Outer Membrane Porin
Organism: Corynebacterium genitalium ATCC 33030
34 reactions.
The model file names no subsystems; reactions are grouped by the subsystem or pathway that their identifiers have in BiGG, VMH, KEGG or MetaCyc, so a group may be only a fragment of its pathway.

1. LalaDgluMdap (tripeptide) transport via diffusion (extracellular to periplasm)
   L-alanine-D-glutamate-meso-2,6-diaminoheptanedioate [extracellular space] ⇌ L-alanine-D-glutamate-meso-2,6-diaminoheptanedioate [periplasm]

2. LalaDgluMdapDala (pentapeptide) transport via diffusion (extracellular to periplasm)
   L-alanine-D-glutamate-meso-2,6-diaminoheptanedioate-D-alanine [extracellular space] ⇌ L-alanine-D-glutamate-meso-2,6-diaminoheptanedioate-D-alanine [periplasm]

3. 4-aminobutyrate transport via diffusion (extracellular to periplasm)
   4-Aminobutanoate [extracellular space] ⇌ 4-Aminobutanoate [periplasm]

4. D-alanyl-D-alanine (DalaDala) transport via diffusion (extracellular to periplasm)
   D-Alanyl-D-alanine [extracellular space] ⇌ D-Alanyl-D-alanine [periplasm]

5. GlcNAc-anhMurNAc transport via diffusion (extracellular to periplasm)
   N-Acetyl-D-glucosamine(anhydrous)N-Acetylmuramic acid [extracellular space] ⇌ N-Acetyl-D-glucosamine(anhydrous)N-Acetylmuramic acid [periplasm]

6. L-arginine transport via diffusion (extracellular to periplasm)
   L-Arginine [extracellular space] ⇌ L-Arginine [periplasm]

7. Arsenite transport via diffusion (extracellular to periplasm)
   Arsenite [extracellular space] ⇌ Arsenite [periplasm]

8. L-aspartate transport via diffusion (extracellular to periplasm)
   L-Aspartate [extracellular space] ⇌ L-Aspartate [periplasm]

9. Cadmium (Cd+2) transport via diffusion (extracellular to periplasm)
   Cadmium [extracellular space] ⇌ Cadmium [periplasm]

10. Choline transport via diffusion (extracellular to periplasm)
   Choline [extracellular space] ⇌ Choline [periplasm]

11. D-Alanine transport via diffusion (extracellular to periplasm)
   D-Alanine [extracellular space] ⇌ D-Alanine [periplasm]

12. Decanoate transport via diffusion (extracellular to periplasm)
   Decanoate (n-C10:0) [extracellular space] ⇌ Decanoate (n-C10:0) [periplasm]

13. D-lactate transport via diffusion (extracellular to periplasm)
   D-Lactate [extracellular space] ⇌ D-Lactate [periplasm]

14. L-glutamine transport via diffusion (extracellular to periplasm)
   L-Glutamine [extracellular space] ⇌ L-Glutamine [periplasm]

15. H2O transport via diffusion (extracellular to periplasm)
   H2O [extracellular space] ⇌ H2O [periplasm]
   Genes: none (spontaneous)

16. 3-hydroxycinnamic acid transport via diffusion (extracellular to periplasm)
   3-hydroxycinnamic acid [extracellular space] ⇌ 3-hydroxycinnamic acid [periplasm]

17. Mercury (Hg+2) transport via diffusion (extracellular to periplasm)
   Hg2+ [extracellular space] ⇌ Hg2+ [periplasm]

18. 3-(3-hydroxyphenyl)propionate transport via diffusion (extracellular to periplasm)
   3-(3-hydroxy-phenyl)propionate [extracellular space] ⇌ 3-(3-hydroxy-phenyl)propionate [periplasm]

19. Hexanoate transport via diffusion (extracellular to periplasm)
   Hexanoate (n-C6:0) [extracellular space] ⇌ Hexanoate (n-C6:0) [periplasm]

20. Inositol transport via diffusion (extracellular to periplasm)
   Myo-Inositol [extracellular space] ⇌ Myo-Inositol [periplasm]

21. Potassium transport via diffusion (extracellular to periplasm)
   Potassium [extracellular space] ⇌ Potassium [periplasm]

22. L-lactate transport via diffusion (extracellular to periplasm)
   L-Lactate [extracellular space] ⇌ L-Lactate [periplasm]

23. L-lysine transport via diffusion (extracellular to periplasm)
   L-Lysine [extracellular space] ⇌ L-Lysine [periplasm]

24. Malate transport via diffusion (extracellular to periplasm)
   L-Malate [extracellular space] ⇌ L-Malate [periplasm]

25. Melibiose transport via diffusion (extracellular to periplasm)
   Melibiose [extracellular space] ⇌ Melibiose [periplasm]

26. Magnesium (Mg+2) transport via diffusion (extracellular to periplasm)
   Magnesium [extracellular space] ⇌ Magnesium [periplasm]

27. Ammonia transport via diffusion (extracellular to periplasm)
   Ammonium [extracellular space] ⇌ Ammonium [periplasm]
   Genes: none (spontaneous)

28. Octanoate transport via diffusion (extracellular to periplasm)
   Octanoate (n-C8:0) [extracellular space] ⇌ Octanoate (n-C8:0) [periplasm]

29. L-phenylalanine transport via diffusion (extracellular to periplasm)
   L-Phenylalanine [extracellular space] ⇌ L-Phenylalanine [periplasm]

30. Propionate transport via diffusion
   Propionate (n-C3:0) [extracellular space] ⇌ Propionate (n-C3:0) [periplasm]

31. Phosphonate transport via diffusion (extracellular to periplasm)
   Phosphonate [extracellular space] ⇌ Phosphonate [periplasm]

32. Tartrate transport via diffusion (extracellular to periplasm)
   L-tartrate [extracellular space] ⇌ L-tartrate [periplasm]

33. L-tryptophan transport via diffusion (extracellular to periplasm)
   L-Tryptophan [extracellular space] ⇌ L-Tryptophan [periplasm]

34. UMP transport via diffusion (extracellular to periplasm)
   UMP [extracellular space] ⇌ UMP [periplasm]